Isomerases: racemases and epimerases (EC 5.1) in the metabolic network rhea_SALRD of Salinibacter ruber (strain DSM 13855 / M31)

- NAD(P)H-hydrate epimerase: (6S)-NADHX <=> (6R)-NADHX [generic compartment 1]. Genes: SRU_0508. EC 5.1.99.6
- NAD(P)H-hydrate epimerase: (6S)-NADPHX <=> (6R)-NADPHX [generic compartment 1]. Genes: SRU_0508. EC 5.1.99.6
